egg_c (haecon-GEM): Vitamin E metabolism
Organism: Haemonchus contortus
15 reactions and 19 genes.

- 13-carboxy-gamma-tocopherol + ATP + CoA + 2 H2O + NAD+ + O2 → 11-carboxy-gamma-chromanol + AMP + 2 H+ + H2O2 + NADH + PPi + propanoyl-CoA in the mitochondria. MAR06470, no gene assigned.
- 11-carboxy-gamma-chromanol + ATP + CoA + 2 H2O + NAD+ + O2 → 9-carboxy-gamma-chromanol + acetyl-CoA + AMP + 2 H+ + H2O2 + NADH + PPi in the mitochondria. MAR06471 (EC 1.1.1.35, 1.3.3.6, 2.3.1.154, 2.3.1.16, 3.1.2.2, 4.2.1.17, 5.1.99.4, 6.2.1.-), encoded by V3C99_000507 or V3C99_002456 or V3C99_004001 or V3C99_005832 or V3C99_007326 or V3C99_007607 or V3C99_008969 or V3C99_009075 or V3C99_009513 or V3C99_009514 or V3C99_009717 or V3C99_011642 or V3C99_012158 or V3C99_015552 or V3C99_016684 or V3C99_018939 or V3C99_019068.
- 9-carboxy-gamma-chromanol + ATP + CoA + 2 H2O + NAD+ + O2 → 7-carboxy-gamma-chromanol + AMP + 2 H+ + H2O2 + NADH + PPi + propanoyl-CoA in the mitochondria. MAR06472 (EC 1.1.1.35, 1.3.3.6, 2.3.1.154, 2.3.1.16, 3.1.2.2, 4.2.1.17, 5.1.99.4, 6.2.1.-), encoded by V3C99_000507 or V3C99_002456 or V3C99_004001 or V3C99_005832 or V3C99_007326 or V3C99_007607 or V3C99_008969 or V3C99_009075 or V3C99_009513 or V3C99_009514 or V3C99_009717 or V3C99_011642 or V3C99_012158 or V3C99_015552 or V3C99_016684 or V3C99_018939 or V3C99_019068.
- 7-carboxy-gamma-chromanol + ATP + CoA + 2 H2O + NAD+ + O2 → 5-carboxy-gamma-chromanol + acetyl-CoA + AMP + 2 H+ + H2O2 + NADH + PPi in the mitochondria. MAR06473 (EC 1.1.1.35, 1.3.3.6, 2.3.1.154, 2.3.1.16, 3.1.2.2, 4.2.1.17, 5.1.99.4, 6.2.1.-), encoded by V3C99_000507 or V3C99_002456 or V3C99_004001 or V3C99_005832 or V3C99_007326 or V3C99_007607 or V3C99_008969 or V3C99_009075 or V3C99_009513 or V3C99_009514 or V3C99_009717 or V3C99_011642 or V3C99_012158 or V3C99_015552 or V3C99_016684 or V3C99_018939 or V3C99_019068.
- 5-carboxy-gamma-chromanol + ATP + CoA + 2 H2O + NAD+ + O2 → AMP + gamma-carboxyethyl-hydroxychroman + 2 H+ + H2O2 + NADH + PPi + propanoyl-CoA in the mitochondria. MAR06453 (EC 1.1.1.35, 1.3.3.6, 2.3.1.154, 2.3.1.16, 3.1.2.2, 4.2.1.17, 5.1.99.4, 6.2.1.-), encoded by V3C99_000507 or V3C99_002456 or V3C99_004001 or V3C99_005832 or V3C99_007326 or V3C99_007607 or V3C99_008969 or V3C99_009075 or V3C99_009513 or V3C99_009514 or V3C99_009717 or V3C99_011642 or V3C99_012158 or V3C99_015552 or V3C99_016684 or V3C99_018939 or V3C99_019068.
- 13-carboxy-alpha-tocopherol + ATP + CoA + 2 H2O + NAD+ + O2 → 11-carboxy-alpha-chromanol + AMP + 2 H+ + H2O2 + NADH + PPi + propanoyl-CoA in the mitochondria. MAR06482, no gene assigned.
- 11-carboxy-alpha-chromanol + ATP + CoA + 2 H2O + NAD+ + O2 → 9-carboxy-alpha-chromanol + acetyl-CoA + AMP + 2 H+ + H2O2 + NADH + PPi in the mitochondria. MAR06484 (EC 1.1.1.35, 1.3.3.6, 2.3.1.154, 2.3.1.16, 3.1.2.2, 4.2.1.17, 5.1.99.4, 6.2.1.-), encoded by V3C99_000507 or V3C99_002456 or V3C99_004001 or V3C99_005832 or V3C99_007326 or V3C99_007607 or V3C99_008969 or V3C99_009075 or V3C99_009513 or V3C99_009514 or V3C99_009717 or V3C99_011642 or V3C99_012158 or V3C99_015552 or V3C99_016684 or V3C99_018939 or V3C99_019068.
- 9-carboxy-alpha-chromanol + ATP + CoA + 2 H2O + NAD+ + O2 → 7-carboxy-alpha-chromanol + AMP + 2 H+ + H2O2 + NADH + PPi + propanoyl-CoA in the mitochondria. MAR06486 (EC 1.1.1.35, 1.3.3.6, 2.3.1.154, 2.3.1.16, 3.1.2.2, 4.2.1.17, 5.1.99.4, 6.2.1.-), encoded by V3C99_000507 or V3C99_002456 or V3C99_004001 or V3C99_005832 or V3C99_007326 or V3C99_007607 or V3C99_008969 or V3C99_009075 or V3C99_009513 or V3C99_009514 or V3C99_009717 or V3C99_011642 or V3C99_012158 or V3C99_015552 or V3C99_016684 or V3C99_018939 or V3C99_019068.
- 7-carboxy-alpha-chromanol + ATP + CoA + 2 H2O + NAD+ + O2 → 5-carboxy-alpha-chromanol + acetyl-CoA + AMP + 2 H+ + H2O2 + NADH + PPi in the mitochondria. MAR06488, no gene assigned.
- 5-carboxy-alpha-chromanol + ATP + CoA + 2 H2O + NAD+ + O2 → 3-carboxy-alpha-chromanol + AMP + 2 H+ + H2O2 + NADH + PPi + propanoyl-CoA in the mitochondria. MAR06436 (EC 1.1.1.35, 1.3.3.6, 2.3.1.154, 2.3.1.16, 3.1.2.2, 4.2.1.17, 5.1.99.4, 6.2.1.-), encoded by V3C99_000507 or V3C99_002456 or V3C99_004001 or V3C99_005832 or V3C99_007326 or V3C99_007607 or V3C99_008969 or V3C99_009075 or V3C99_009513 or V3C99_009514 or V3C99_009717 or V3C99_011642 or V3C99_012158 or V3C99_015552 or V3C99_016684 or V3C99_018939 or V3C99_019068.
- gamma-carboxyethyl-hydroxychroman + glucuronate + H+ → gamma-CEHC-glucuronide + H2O in the cytosol. MAR06492 (EC 3.2.1.31), encoded by V3C99_003803 or V3C99_008267.
- gamma-tocopherol + H+ + NADPH + O2 → H2O + NADP+ + 13-hydroxy-gamma-tocopherol in the endoplasmic reticulum. MAR06465 (EC 1.14.13.30), no gene assigned. reaction added by gap filling
- H+ + 2 NADPH + 2 O2 + 13-hydroxy-gamma-tocopherol → 13-carboxy-gamma-tocopherol + 3 H2O + 2 NADP+ in the endoplasmic reticulum. MAR06467 (EC 1.14.13.30), no gene assigned. reaction added by gap filling
- alpha-tocopherol + H+ + NADPH + O2 → H2O + NADP+ + 13-hydroxy-alpha-tocopherol in the cytosol. MAR06476 (EC 1.14.13.30), no gene assigned. reaction added by gap filling
- H+ + 2 NADPH + 2 O2 + 13-hydroxy-alpha-tocopherol → 13-carboxy-alpha-tocopherol + 3 H2O + 2 NADP+ in the cytosol. MAR06478 (EC 1.14.13.30), no gene assigned. reaction added by gap filling

Genes: V3C99_000507, V3C99_002456, V3C99_004001, V3C99_005832, V3C99_007326, V3C99_007607, V3C99_008969, V3C99_009075, V3C99_009513, V3C99_009514, V3C99_009717, V3C99_011642, V3C99_012158, V3C99_015552, V3C99_016684, V3C99_018939, V3C99_019068, V3C99_003803, V3C99_008267